1D-myo-inositol hexakisphosphate biosynthesis V (from Ins(1,3,4)P3) in Pleurocladia lacustris
Subsystem of phaeogem Pleurocladia lacustris, a genome-scale metabolic model of Pleurocladia lacustris. It holds 5 reactions and 7 genes.

- D-myo-inositol (1,3,4)-trisphosphate + ATP => H+ + D-myo-inositol (1,3,4,6)-tetrakisphosphate + ADP in the cytosol. ATP:1D-myo-inositol-1,3,4-trisphosphate 6-phosphotransferase, encoded by (P_lacustris_contig643_13006_1) or (P_lacustris_contig166_4213_1) or (P_lacustris_contig1265_1923_1) or (P_lacustris_contig23_6849_1).
- D-myo-inositol (1,3,4,6)-tetrakisphosphate + ATP => H+ + D-myo-inositol 1,3,4,5,6-pentakisphosphate + ADP in the cytosol. ATP:1D-myo-inositol-1,3,4,6-tetrakisphosphate 5-phosphotransferase, encoded by P_lacustris_contig434_10459_1.
- ATP + D-myo-inositol 1,3,4,5,6-pentakisphosphate => ADP + phytate + H+ in the cytosol. ATP:1D-myo-inositol 1,3,4,5,6-pentakisphosphate 2-phosphotransferase, encoded by (P_lacustris_contig950_15893_1) or (P_lacustris_contig1351_2497_1).
- D-myo-inositol (1,3,4)-trisphosphate + ATP <=> H+ + D-myo-inositol (1,3,4,5)-tetrakisphosphate + ADP in the cytosol. ATP:1D-myo-inositol-1,3,4-trisphosphate 5-phosphotransferase, encoded by (P_lacustris_contig643_13006_1) or (P_lacustris_contig166_4213_1) or (P_lacustris_contig1265_1923_1) or (P_lacustris_contig23_6849_1).
- D-myo-inositol (1,3,4,5)-tetrakisphosphate + ATP => H+ + D-myo-inositol 1,3,4,5,6-pentakisphosphate + ADP in the cytosol. inositol-1,3,4,5-triphosphate 6-kinase, nucleus, encoded by P_lacustris_contig434_10459_1.

Genes: P_lacustris_contig643_13006_1, P_lacustris_contig166_4213_1, P_lacustris_contig1265_1923_1, P_lacustris_contig23_6849_1, P_lacustris_contig434_10459_1, P_lacustris_contig950_15893_1, P_lacustris_contig1351_2497_1